Minicystis-rosea (paromita98/RECONSTRUCTION-OF-GENOME-SCALE-METABOLIC-MODEL): L-tryptophan degradation I (via anthranilate)
Organism: Minicystis rosea
5 reactions and 1 gene.

1. L-tryptophan:oxygen 2,3-oxidoreductase (decyclizing), EC 1.13.11.11, 1.13.11.52
   O2 + L-Tryptophan -> N-Formylkynurenine  (cytosol)
   Genes: NZ_CP016211_1_10221931_10220807
   KEGG R00678; MetaNetX MNXR104944

2. 5-hydroxy-L-tryptophan:oxygen 2,3-dioxygenase (indole-decyclizing), EC 1.13.11.11, 1.13.11.52
   O2 + 5-Hydroxy-L-tryptophan -> 5-Hydroxy-N-formylkynurenine  (cytosol)
   Genes: NZ_CP016211_1_10221931_10220807
   MetaNetX MNXR107677

3. 5-hydroxytryptamine:oxygen 2,3-dioxygenase (indole-decyclizing), EC 1.13.11.11, 1.13.11.52
   O2 + Serotonin -> Formyl-5-hydroxykynurenamine  (cytosol)
   Genes: NZ_CP016211_1_10221931_10220807
   KEGG R02909; MetaNetX MNXR107819

4. melatonin:oxygen 2,3-dioxygenase (indole-decyclizing), EC 1.13.11.11, 1.13.11.52
   O2 + Melatonin -> Formyl-N-acetyl-5-methoxykynurenamine  (cytosol)
   Genes: NZ_CP016211_1_10221931_10220807
   KEGG R03628; MetaNetX MNXR108308

5. D-tryptophan:oxygen 2,3-oxidoreductase (decyclizing), EC 1.13.11.11, 1.13.11.52
   O2 + D-Tryptophan -> N-Formyl-D-kynurenine  (cytosol)
   Genes: NZ_CP016211_1_10221931_10220807
   KEGG R07362; MetaNetX MNXR111023